Organism: Sphingomonas abaci. Proteins placed by automatic annotation (unreviewed entries).

Sub-pathway: (R)-pantoate from 3-methyl-2-oxobutanoate
Step 1 of 2: 3-methyl-2-oxobutanoate hydroxymethyltransferase (EC 2.1.2.11). Genes: panB (GGQ96_002719, A0A7W7AK76)
  (6R)-5,10-methylene-5,6,7,8-tetrahydrofolate + 3-methyl-2-oxobutanoate + H2O = 2-dehydropantoate + (6S)-5,6,7,8-tetrahydrofolate [RHEA:11824]

Sub-pathway: (R)-pantothenate from (R)-pantoate and beta-alanine
Step 1 of 1: pantoate--beta-alanine ligase (AMP-forming) (EC 6.3.2.1). Genes: panC (GGQ96_002466, A0A7W7ALH5)
  (R)-pantoate + beta-alanine + ATP = (R)-pantothenate + AMP + diphosphate + H(+) [RHEA:10912]

Pathway: (R)-pantothenate biosynthesis (cofactor biosynthesis) in Sphingomonas abaci.
